Organism: Bos taurus
EC: 6.3.2.3
Copies in the complex: 2

## Reactions catalysed
Adenosine triphosphate + γ-Glutamylcysteine + Glycine => Adenosine diphosphate + Phosphoric acid + Glutathione
γ-Glutamylcysteine + Adenosine triphosphate + Glycine => Glutathione + Adenosine diphosphate + Phosphate

Enzyme or complex: Glutathione synthetase (GSS, UniProt Q2TBS8)